# Glycosylphosphatidylinositol (GPI)-anchor biosynthesis - Nyctereutes procyonoides (raccoon dog)
KEGG pathway npo00563
Organism: Nyctereutes procyonoides (raccoon dog) (Eukaryotes > Animals > Mammals > Carnivora)
Projected from a reference pathway through KEGG orthologs, so not all of it need apply to this organism.
Class: Metabolism > Glycan biosynthesis and metabolism

GPI-anchor remodeling (module M00983, complete in this genome)
1) C22970 => C22971. C22970 + H2O <=> C22971 + Hexadecanoic acid (R13398, EC 3.-.-.-). Catalysed by GPI inositol-deacylase: PGAP1 (129522900).
2) C22971 => C22963. C22971 + H2O <=> C22963 + Ethanolamine phosphate (R13399, EC 3.1.-.-). Catalysed by ethanolamine phosphate phosphodiesterase: MPPE1 (129508634).
3) C22963 => C22964. C22963 + H2O <=> C22964 + Unsaturated fatty acid (R13394, EC 3.1.1.-). Catalysed by post-GPI attachment to proteins factor 3: PGAP3 (129515765).
4) C22964 => C22965. C22964 + Stearoyl-CoA <=> C22965 + CoA (R13396, EC 2.3.1.-). Catalysed by post-GPI attachment to proteins factor 2: PGAP2 (129506665).

GPI-anchor biosynthesis, core oligosaccharide (module M00065, partly present)
1) 1-Phosphatidyl-D-myo-inositol => (GlcNAc)1 (Ino-P)1. UDP-N-acetyl-D-glucosamine + 1-Phosphatidyl-D-myo-inositol <=> UDP + G00143 (R05916, EC 2.4.1.198). Catalysed by phosphatidylinositol N-acetylglucosaminyltransferase subunit A: PIGA (129518542); phosphatidylinositol N-acetylglucosaminyltransferase subunit H: PIGH (129496064); phosphatidylinositol N-acetylglucosaminyltransferase subunit C: PIGC (129506090); phosphatidylinositol N-acetylglucosaminyltransferase subunit Q: PIGQ (129519375); phosphatidylinositol N-acetylglucosaminyltransferase subunit P: PIGP (129502132), 129520297; dolichol phosphate-mannose biosynthesis regulatory protein: DPM2 (129507662); phosphatidylinositol N-acetylglucosaminyltransferase subunit Y: PIGY (129501821).
2) (GlcNAc)1 (Ino-P)1 => (GlcN)1 (Ino-P)1. G00143 + H2O <=> G00144 + Acetate (R05917, EC 3.5.1.89). Catalysed by N-acetylglucosaminylphosphatidylinositol deacetylase: PIGL (129497516).
3) (GlcN)1 (Ino-P)1 => (GlcN)1 (Ino(acyl)-P)1. Reaction R05918. No gene is listed for this step.
4) (GlcN)1 (Ino(acyl)-P)1 => (GlcN)1 (Ino(acyl)-P)1 (Man)1. Dolichyl phosphate D-mannose + G00145 <=> Dolichyl phosphate + G00146 (R05919, EC 2.4.1.-). Catalysed by GPI mannosyltransferase 1 subunit M: PIGM (129515353); GPI mannosyltransferase 1 subunit X: PIGX (129504022).
5) (GlcN)1 (Ino(acyl)-P)1 (Man)1 <=> (GlcN)1 (Ino(acyl)-P)1 (Man)2. G00146 + Dolichyl phosphate D-mannose <=> G13128 + Dolichyl phosphate (R12350, EC 2.4.1.-). Catalysed by GPI mannosyltransferase 2: PIGV (129513681).
6) (GlcN)1 (Ino(acyl)-P)1 (Man)2 <=> (GlcN)1 (Ino(acyl)-P)1 (Man)2 (EtN)1 (P)1. G13128 + Phosphatidylethanolamine <=> G00148 + 1,2-Diacyl-sn-glycerol (R12351, EC 2.7.-.-). Catalysed by GPI ethanolamine phosphate transferase 1: 129495546, 129514590.
7) (GlcN)1 (Ino(acyl)-P)1 (Man)2 (EtN)1 (P)1 => (GlcN)1 (Ino(acyl)-P)1 (Man)3 (EtN)1 (P)1. Dolichyl phosphate D-mannose + G00148 <=> Dolichyl phosphate + G00149 (R05922, EC 2.4.1.-). Catalysed by GPI mannosyltransferase 3: PIGB (129506215).
8) (GlcN)1 (Ino(acyl)-P)1 (Man)3 (EtN)1 (P)1 => (GlcN)1 (Ino(acyl)-P)1 (Man)3 (EtN)2 (P)2. Phosphatidylethanolamine + G00149 <=> 1,2-Diacyl-sn-glycerol + G13044 (R08107, EC 2.7.-.-). Catalysed by GPI ethanolamine phosphate transferase 2/3 subunit F: PIGF (129511388); GPI ethanolamine phosphate transferase 3 subunit O: PIGO (129494853).
9) (GlcN)1 (Ino(acyl)-P)1 (Man)3 (EtN)2 (P)2 => (GlcN)1 (Ino(acyl)-P)1 (Man)3 (EtN)3 (P)3. Phosphatidylethanolamine + G13044 <=> 1,2-Diacyl-sn-glycerol + G13152 (R12702, EC 2.7.-.-). Catalysed by GPI ethanolamine phosphate transferase 2/3 subunit F: PIGF; ethanolamine phosphate transferase 2 subunit G: PIGG (129510173).

Further reactions
- (GlcN)1 (Ino-P)1 => 6-(alpha-D-glucosaminyl)-1D-myo-inositol. G00144 + H2O <=> 6-(alpha-D-glucosaminyl)-1D-myo-inositol + Phosphatidate (R06623, EC 3.1.4.50). Catalysed by glycosylphosphatidylinositol phospholipase D: GPLD1 (129508122).
- Dolichyl phosphate D-mannose + (GlcN)1 (Ino(acyl)-P)1 (Man)3 (EtN)1 (P)1 => (GlcN)1 (Ino(acyl)-P)1 (Man)4 (EtN)1 (P)1. Dolichyl phosphate D-mannose + G00149 <=> Dolichyl phosphate + G00140 (R07129, EC 2.4.1.-). Catalysed by GPI mannosyltransferase 4: PIGZ (129503919).
- (GlcN)1 (Ino(acyl)-P)1 (Man)4 (EtN)1 (P)1 + Phosphatidylethanolamine => (GlcN)1 (Ino(acyl)-P)1 (Man)4 (EtN)2 (P)2. Phosphatidylethanolamine + G00140 <=> 1,2-Diacyl-sn-glycerol + G00141 (R05923, EC 2.7.-.-). Catalysed by GPI ethanolamine phosphate transferase 2/3 subunit F: PIGF; GPI ethanolamine phosphate transferase 3 subunit O: PIGO.
- (GlcN)1 (Ino(acyl)-P)1 (Man)4 (EtN)2 (P)2 + Phosphatidylethanolamine => (GlcN)1 (Ino(acyl)-P)1 (Man)4 (EtN)3 (P)3. Phosphatidylethanolamine + G00141 <=> 1,2-Diacyl-sn-glycerol + G00151 (R05924, EC 2.7.-.-). Catalysed by GPI ethanolamine phosphate transferase 2/3 subunit F: PIGF; ethanolamine phosphate transferase 2 subunit G: PIGG.
- C22972 => Hexadecanoic acid + C22966. C22972 + H2O <=> C22966 + Hexadecanoic acid (R12687, EC 3.-.-.-). Catalysed by GPI inositol-deacylase: PGAP1.
- C22966 => C22967. C22966 + H2O <=> C22967 + Unsaturated fatty acid (R13395, EC 3.1.1.-). Catalysed by post-GPI attachment to proteins factor 3: PGAP3.
- (GlcN)1 (Man)3 (EtN)2 (P)2 (protein)1 (Ino-P)1 => (GalNAc)1 (GlcN)1 (Man)3 (EtN)2 (P)2 (protein)1 (Ino-P)1. UDP-N-acetyl-D-galactosamine + G13046 <=> UDP + G13350 (R13390). Catalysed by post-GPI attachment to proteins factor 4: PGAP4 (129495178).
- (GalNAc)1 (GlcN)1 (Man)3 (EtN)2 (P)2 (protein)1 (Ino-P)1 => (Gal)1 (GalNAc)1 (GlcN)1 (Man)3 (EtN)2 (P)2 (protein)1 (Ino-P)1. UDP-D-galactose + G13350 <=> UDP + G13351 (R13391, EC 2.4.1.62). Catalysed by ganglioside galactosyltransferase: B3GALT4 (129512544).

Other genes on the map
- GPAA1 (129502529): GPI-anchor transamidase subunit GAA1 [K05289]
- PIGK (129520285): GPI-anchor transamidase subunit K [K05290]
- PIGS (129516444): GPI-anchor transamidase subunit S [K05291]
- PIGT (129521915): GPI-anchor transamidase subunit T [K05292]
- PIGU (129496942): GPI-anchor transamidase subunit U [K05293]

Modules complete in this genome
- GPI-anchor remodeling (M00983)
